One subsystem of Gut microbiome atlas model msp_0460, a genome-scale metabolic model of unclassified Bacteroides (metagenomic species pangenome msp_0460): 157 reactions.
The model file names no subsystems; reactions are grouped by the subsystem or pathway that their identifiers have in BiGG, VMH, KEGG or MetaCyc, so a group may be only a fragment of its pathway.

1. cytochrome-c peroxidase, EC 1.11.1.5
   2 Cytochrome c2+ [cytosol] + 2 H+ [extracellular] + H2O2 [extracellular] -> 2 Cytochrome c3+ [cytosol] + 2 H2O [extracellular]

2. t_Cl
   Cl- [boundary] <-> Cl- [cytosol]

3. t_Sulfate
   Sulfate [boundary] <-> Sulfate [cytosol]

4. t_Cu2+
   Cu2+ [boundary] <-> Cu2+ [cytosol]

5. t_Mg
   Mg [boundary] <-> Mg [cytosol]

6. t_Ca2+
   Ca2+ [boundary] <-> Ca2+ [cytosol]

7. t_NH3
   NH3 [boundary] <-> NH3 [cytosol]

8. t_H2O
   H2O [boundary] <-> H2O [cytosol]

9. t_Biomass
   Biomass [boundary] <-> Biomass [cytosol]

10. t_Butyrate
   Butyrate [boundary] <-> Butyrate [cytosol]

11. t_D-Lactate
   D-Lactate [boundary] <-> D-Lactate [cytosol]

12. t_Ethanol
   Ethanol [boundary] <-> Ethanol [cytosol]

13. t_Formate
   Formate [boundary] <-> Formate [cytosol]

14. t_H2
   H2 [boundary] <-> H2 [cytosol]

15. t_Nitrite
   Nitrite [boundary] <-> Nitrite [cytosol]

16. t_Phosphate
   Phosphate [boundary] <-> Phosphate [cytosol]

17. t_Propionate
   Propionate [boundary] <-> Propionate [cytosol]

18. t_O2
   O2 [boundary] <-> O2 [cytosol]

19. t_D-Glucose
   D-Glucose [boundary] <-> D-Glucose [cytosol]

20. t_CO2
   CO2 [boundary] <-> CO2 [cytosol]

21. t_Acetate
   Acetate [boundary] <-> Acetate [cytosol]

22. t_Succinate
   Succinate [boundary] <-> Succinate [cytosol]

23. t_(S,S)-2,3-Butanediol
   (S,S)-2,3-Butanediol [boundary] <-> (S,S)-2,3-Butanediol [cytosol]

24. t_BDOH
   BDOH [boundary] <-> BDOH [cytosol]

25. t_H2S
   H2S [boundary] <-> H2S [cytosol]

26. t_Fe2
   Fe2+ [boundary] <-> Fe2+ [cytosol]

27. t_fe3
   fe3 [boundary] <-> fe3 [cytosol]

28. t_Acetaldehyde
   Acetaldehyde [boundary] <-> Acetaldehyde [cytosol]

29. t_Adenosine
   Adenosine [boundary] <-> Adenosine [cytosol]

30. t_AMP
   AMP [boundary] <-> AMP [cytosol]

31. t_Amylotriose
   Amylotriose [boundary] <-> Amylotriose [cytosol]

32. t_BIOT
   BIOT [boundary] <-> BIOT [cytosol]

33. t_Choline
   Choline [boundary] <-> Choline [cytosol]

34. t_Cytidine
   Cytidine [boundary] <-> Cytidine [cytosol]

35. t_Cytosine
   Cytosine [boundary] <-> Cytosine [cytosol]

36. t_DAlanine
   D-Alanine [boundary] <-> D-Alanine [cytosol]

37. t_Deoxyadenosine
   Deoxyadenosine [boundary] <-> Deoxyadenosine [cytosol]

38. t_Deoxyguanosine
   Deoxyguanosine [boundary] <-> Deoxyguanosine [cytosol]

39. t_Deoxyinosine
   Deoxyinosine [boundary] <-> Deoxyinosine [cytosol]

40. t_Deoxyuridine
   Deoxyuridine [boundary] <-> Deoxyuridine [cytosol]

41. t_DRibose
   D-Ribose [boundary] <-> D-Ribose [cytosol]

42. t_DSerine
   D-Serine [boundary] <-> D-Serine [cytosol]

43. t_GLUM
   GLUM [boundary] <-> GLUM [cytosol]

44. t_Glycerol
   Glycerol [boundary] <-> Glycerol [cytosol]

45. t_GSH
   GSH [boundary] <-> GSH [cytosol]

46. t_Guanine
   Guanine [boundary] <-> Guanine [cytosol]

47. t_H2S2O3
   H2S2O3 [boundary] <-> H2S2O3 [cytosol]

48. t_Heme
   Heme [boundary] <-> Heme [cytosol]

49. t_Homocysteine
   Homocysteine [boundary] <-> Homocysteine [cytosol]

50. t_HYXN
   HYXN [boundary] <-> HYXN [cytosol]

51. t_Inosine
   Inosine [boundary] <-> Inosine [cytosol]

52. t_LACT
   LACT [boundary] <-> LACT [cytosol]

53. t_LAlanine
   L-Alanine [boundary] <-> L-Alanine [cytosol]

54. t_LArabinose
   L-Arabinose [boundary] <-> L-Arabinose [cytosol]

55. t_LArginine
   L-Arginine [boundary] <-> L-Arginine [cytosol]

56. t_LAsparagine
   L-Asparagine [boundary] <-> L-Asparagine [cytosol]

57. t_LAspartate
   L-Aspartate [boundary] <-> L-Aspartate [cytosol]

58. t_LCysteine
   L-Cysteine [boundary] <-> L-Cysteine [cytosol]

59. t_LGlutamate
   L-Glutamate [boundary] <-> L-Glutamate [cytosol]

60. t_LGlutamine
   L-Glutamine [boundary] <-> L-Glutamine [cytosol]

61. t_LHistidine
   L-Histidine [boundary] <-> L-Histidine [cytosol]

62. t_LInositol
   L-Inositol [boundary] <-> L-Inositol [cytosol]

63. t_LIsoleucine
   L-Isoleucine [boundary] <-> L-Isoleucine [cytosol]

64. t_LLeucine
   L-Leucine [boundary] <-> L-Leucine [cytosol]

65. t_LLysine
   L-Lysine [boundary] <-> L-Lysine [cytosol]

66. t_LMethionine
   L-Methionine [boundary] <-> L-Methionine [cytosol]

67. t_LPhenylalanine
   L-Phenylalanine [boundary] <-> L-Phenylalanine [cytosol]

68. t_LThreonine
   L-Threonine [boundary] <-> L-Threonine [cytosol]

69. t_LTryptophan
   L-Tryptophan [boundary] <-> L-Tryptophan [cytosol]

70. t_LTyrosine
   L-Tyrosine [boundary] <-> L-Tyrosine [cytosol]

71. t_LValine
   L-Valine [boundary] <-> L-Valine [cytosol]

72. t_Maltose
   Maltose [boundary] <-> Maltose [cytosol]

73. t_Niacin
   Niacin [boundary] <-> Niacin [cytosol]

74. t_Ornithine
   Ornithine [boundary] <-> Ornithine [cytosol]

75. t_PPi
   PPi [boundary] <-> PPi [cytosol]

76. t_Pyridoxol
   Pyridoxol [boundary] <-> Pyridoxol [cytosol]

77. t_XAN
   XAN [boundary] <-> XAN [cytosol]

78. t_1,3Propanediol
   1,3-Propanediol [boundary] <-> 1,3-Propanediol [cytosol]

79. t_5Deoxyadenosine
   5'-Deoxyadenosine [boundary] <-> 5'-Deoxyadenosine [cytosol]

80. t_Acetoacetate
   Acetoacetate [boundary] <-> Acetoacetate [cytosol]

81. t_Calomide
   Calomide [boundary] <-> Calomide [cytosol]

82. t_Cbl
   Cbl [boundary] <-> Cbl [cytosol]

83. t_Citrate
   Citrate [boundary] <-> Citrate [cytosol]

84. t_CysGly
   Cys-Gly [boundary] <-> Cys-Gly [cytosol]

85. t_Dulcose
   Dulcose [boundary] <-> Dulcose [cytosol]

86. t_Glycine
   Glycine [boundary] <-> Glycine [cytosol]

87. t_Glycolaldehyde
   Glycolaldehyde [boundary] <-> Glycolaldehyde [cytosol]

88. t_LProline
   L-Proline [boundary] <-> L-Proline [cytosol]

89. t_Maltohexaose
   Maltohexaose [boundary] <-> Maltohexaose [cytosol]

90. t_Methanol
   Methanol [boundary] <-> Methanol [cytosol]

91. t_NAcetylDglucosamine
   N-Acetyl-D-glucosamine [boundary] <-> N-Acetyl-D-glucosamine [cytosol]

92. t_Putrescine
   Putrescine [boundary] <-> Putrescine [cytosol]

93. t_Pyridoxal
   Pyridoxal [boundary] <-> Pyridoxal [cytosol]

94. t_Riboflavin
   Riboflavin [boundary] <-> Riboflavin [cytosol]

95. t_Sorbitol
   Sorbitol [boundary] <-> Sorbitol [cytosol]

96. t_Spermidine
   Spermidine [boundary] <-> Spermidine [cytosol]

97. t_Sucrose
   Sucrose [boundary] <-> Sucrose [cytosol]

98. t_Taurine
   Taurine [boundary] <-> Taurine [cytosol]

99. t_Thiamin
   Thiamin [boundary] <-> Thiamin [cytosol]

100. t_Thyminose
   Thyminose [boundary] <-> Thyminose [cytosol]

101. t_Uracil
   Uracil [boundary] <-> Uracil [cytosol]

102. t_Uridine
   Uridine [boundary] <-> Uridine [cytosol]

103. t_Mn2+
   Mn2+ [boundary] <-> Mn2+ [cytosol]

104. t_Fumarate
   Fumarate [boundary] <-> Fumarate [cytosol]

105. t_Adenine
   Adenine [boundary] <-> Adenine [cytosol]

106. t_Nicotinamide
   Nicotinamide [boundary] <-> Nicotinamide [cytosol]

107. t_4-Hydroxybenzoate
   4-Hydroxybenzoate [boundary] <-> 4-Hydroxybenzoate [cytosol]

108. t_Co2+
   Co2+ [boundary] <-> Co2+ [cytosol]

109. t_D-Glutamate
   D-Glutamate [boundary] <-> D-Glutamate [cytosol]

110. t_Chorismate
   Chorismate [boundary] <-> Chorismate [cytosol]

111. t_Folate
   Folate [boundary] <-> Folate [cytosol]

112. t_N-Acetyl-D-mannosamine
   N-Acetyl-D-mannosamine [boundary] <-> N-Acetyl-D-mannosamine [cytosol]

113. t_Siroheme
   Siroheme [boundary] <-> Siroheme [cytosol]

114. t_Menaquinone 7
   Menaquinone 7 [boundary] <-> Menaquinone 7 [cytosol]

115. NADH dehydrogenase (menaquinone-7 & 4 protons), EC 1.6.5.3
   NADH [cytosol] + 5 H+ [cytosol] + Menaquinone 7 [cytosol] -> NAD [cytosol] + mql7 [cytosol] + 4 H+ [extracellularC]

116. NADH dehydrogenase (Menaquinone 7 & 2 protons)
   NADH [cytosol] + 3 H+ [cytosol] + Menaquinone 7 [cytosol] -> NAD [cytosol] + mql7 [cytosol] + 2 H+ [extracellularC]

117. t_2-Demethylmenaquinone 8
   2-Demethylmenaquinone 8 [boundary] <-> 2-Demethylmenaquinone 8 [cytosol]

118. NADH dehydrogenase (demethylmenaquinone-8 & 3 protons) (periplasm), EC 1.6.5.3
   NADH [cytosol] + 2-Demethylmenaquinone 8 [cytosol] + H+ [extracellularC] -> NAD [cytosol] + 2-Demethylmenaquinol 8 [cytosol]

119. NADH dehydrogenase (demethylmenaquinone-8 & 2.8 protons), EC 1.6.5.3
   NADH [cytosol] + 3.8 H+ [cytosol] + 2-Demethylmenaquinone 8 [cytosol] -> NAD [cytosol] + 2-Demethylmenaquinol 8 [cytosol] + 2.8 H+ [extracellularC]

120. t_Menaquinone 8
   Menaquinone 8 [boundary] <-> Menaquinone 8 [cytosol]

121. NADH dehydrogenase (menaquinone-8 & 3 protons) (periplasm), EC 1.6.5.3
   NADH [cytosol] + 4 H+ [cytosol] + Menaquinone 8 [cytosol] -> NAD [cytosol] + Menaquinol 8 [cytosol] + 3 H+ [extracellularC]

122. NADH dehydrogenase (menaquinone-8 & 2 protons), EC 1.6.5.3
   NADH [cytosol] + 3 H+ [cytosol] + Menaquinone 8 [cytosol] -> NAD [cytosol] + Menaquinol 8 [cytosol] + 2 H+ [extracellularC]

123. t_Ubiquinone-8
   Ubiquinone-8 [boundary] <-> Ubiquinone-8 [cytosol]

124. t_2-Oxobutyrate
   2-Oxobutyrate [boundary] <-> 2-Oxobutyrate [cytosol]

125. t_3MOP
   3MOP [boundary] <-> 3MOP [cytosol]

126. t_ABEE
   ABEE [boundary] <-> ABEE [cytosol]

127. t_Neu5Ac
   Neu5Ac [boundary] <-> Neu5Ac [cytosol]

128. t_Glycerol-3-phosphate
   Glycerol-3-phosphate [boundary] <-> Glycerol-3-phosphate [cytosol]

129. t_H+
   H+ [boundary] <-> H+ [cytosol]

130. t_indol
   indol [boundary] <-> indol [cytosol]

131. t_Nicotinamide ribonucleotide
   Nicotinamide ribonucleotide [boundary] <-> Nicotinamide ribonucleotide [cytosol]

132. t_PAN
   PAN [boundary] <-> PAN [cytosol]

133. t_Pyridoxal phosphate
   Pyridoxal phosphate [boundary] <-> Pyridoxal phosphate [cytosol]

134. t_Zn2+
   Zn2+ [boundary] <-> Zn2+ [cytosol]

135. t_1,2-Diacyl-sn-glycerol dioctadecanoyl
   1,2-Diacyl-sn-glycerol dioctadecanoyl [boundary] <-> 1,2-Diacyl-sn-glycerol dioctadecanoyl [cytosol]

136. t_meso-2,6-Diaminopimelate
   meso-2,6-Diaminopimelate [boundary] <-> meso-2,6-Diaminopimelate [cytosol]

137. t_L-Serine
   L-Serine [boundary] <-> L-Serine [cytosol]

138. t_D-Fructose
   D-Fructose [boundary] <-> D-Fructose [cytosol]

139. t_D-Mannose
   D-Mannose [boundary] <-> D-Mannose [cytosol]

140. t_Cholesterol
   Cholesterol [boundary] <-> Cholesterol [cytosol]

141. t_L-Rhamnose
   L-Rhamnose [boundary] <-> L-Rhamnose [cytosol]

142. t_beta D-Galactose
   beta D-Galactose [boundary] <-> beta D-Galactose [cytosol]

143. t_L-Fucose
   L-Fucose [boundary] <-> L-Fucose [cytosol]

144. t_Arabinan
   Arabinan [boundary] <-> Arabinan [cytosol]

145. t_Starch
   Starch [boundary] <-> Starch [cytosol]

146. t_octanoate
   octanoate [boundary] <-> octanoate [cytosol]

147. t_Melibiose
   Melibiose [boundary] <-> Melibiose [cytosol]

148. t_Amylose
   Amylose [boundary] <-> Amylose [cytosol]

149. t_Raffinose_Melitose
   Melitose [boundary] <-> Melitose [cytosol]

150. t_Isovaleric_acid
   Isovaleric acid [boundary] <-> Isovaleric acid [cytosol]

151. t_H2O2
   H2O2 [boundary] <-> H2O2 [cytosol]

152. NADH dehydrogenase (ubiquinone-8 & 3 protons) (periplasm), EC 1.6.5.3
   NADH [cytosol] + 4 H+ [cytosol] + Ubiquinone-8 [cytosol] -> NAD [cytosol] + Ubiquinol-8 [cytosol] + 3 H+ [extracellularC]

153. NADH:ubiquinone oxidoreductase, EC 1.6.5.3, 1.6.99.3
   QH2 [cytosol] -> Q [cytosol] + 2 H+ [extracellularC]

154. NADH dehydrogenase (ubiquinone-8 & 4 protons), EC 1.6.5.3
   NADH [cytosol] + 5 H+ [cytosol] + Ubiquinone-8 [cytosol] -> NAD [cytosol] + Ubiquinol-8 [cytosol] + 4 H+ [extracellularC]

155. NADH dehydrogenase (methylmenaquinone-7 & 4 protons), EC 1.6.5.3
   NADH [cytosol] + 5 H+ [cytosol] + methylmenaquinone 7 [cytosol] -> NAD [cytosol] + methymenaquinol 7 [cytosol] + 4 H+ [extracellularC]

156. NADH dehydrogenase (ubiquinone-8 & 3.5 protons), EC 1.6.5.3
   NADH [cytosol] + 4.5 H+ [cytosol] + Ubiquinone-8 [cytosol] -> NAD [cytosol] + Ubiquinol-8 [cytosol] + 3.5 H+ [extracellularC]

157. t_Sulfite
   Sulfite [boundary] <-> Sulfite [cytosol]

Subsystem: Transport